Threonine biosynthesis in Ralstonia pseudosolanacearum GMI1000

Genome GCF_000009125.1 (Betaproteobacteria); 2 of 3 orthologous groups present.

- SrkA, Homoserine kinase (COG2334; EC 2.7.1.39): RS_RS02700 (WP_011000499.1, 347 aa), RS_RS11210 (WP_011002161.1, 334 aa)
- ThrC, Threonine synthase (COG0498; EC 4.2.3.1): RS_RS06660 (WP_011001277.1, 481 aa)
Not found in this genome: ThrB (COG0083)
